Transcriptional activation of p53 responsive genes

Organism: Canis familiaris
Source: Reactome R-CFA-69560

Inferred computationally, by protein orthology, from the curated human pathway; names of forms and residue numbers follow that pathway's proteins.

Evidence (PubMed): 8259214, 8242751, 7664346, 8242752

Part of: p53-Dependent G1 DNA Damage Response
Sub-pathways:
- Transcriptional activation of cell cycle inhibitor p21

Participating genes (sub-pathways included) (2): TP53, ZNF385A